# Cell cycle organisation > cell cycle control > cyclin-dependent regulation > cyclin-dependent protein kinase inhibitor activities

Organism: Glycine max
Source: MapMan bin assignment (PLAZA 5.0)

Cell cycle organisation > cell cycle control > cyclin-dependent regulation > cyclin-dependent protein kinase inhibitor activities > inhibitor (KRP/ICK) (9):
- LOC100817219 (cyclin-dependent kinase inhibitor 7)
- LOC547744 (cyclin-dependent kinase inhibitor 7)
- LOC100782146 (cyclin-dependent kinase inhibitor 4)
- LOC100782379 (cyclin-dependent kinase inhibitor 4)
- LOC548057 (cyclin-dependent kinase inhibitor 1-2)
- LOC100306496 (uncharacterized LOC100306496)
- LOC547743 (cyclin-dependent kinase inhibitor 1-1)
- LOC100781000 (cyclin-dependent kinase inhibitor 4)
- LOC547962 (cyclin-dependent kinase inhibitor 7)

Cell cycle organisation > cell cycle control > cyclin-dependent regulation > cyclin-dependent protein kinase inhibitor activities > inhibitor (SIM) (31):
LOC102664626, LOC100801316, LOC100804534, Glyma.03G138300, LOC100806243, LOC100803779, LOC100527492, Glyma.02G182300, Glyma.11G191500, Glyma.12G082800, LOC100790537, LOC100820224, LOC100802380, Glyma.18G183451, LOC100793468, Glyma.13G335500, Glyma.18G177800, Glyma.17G057000, Glyma.15G168400, Glyma.07G133800, LOC100787501, Glyma.14G067700, LOC100785545, Glyma.13G102100, LOC102663550,
Glyma.19G141300, Glyma.15G038800, LOC100785771, LOC100799997, Glyma.02G248800, LOC102665011

Identifier: 13.1.1.3
Parent bin: Cell cycle organisation > cell cycle control > cyclin-dependent regulation
Child terms with annotated genes: Cell cycle organisation > cell cycle control > cyclin-dependent regulation > cyclin-dependent protein kinase inhibitor activities > inhibitor (KRP/ICK) (9); Cell cycle organisation > cell cycle control > cyclin-dependent regulation > cyclin-dependent protein kinase inhibitor activities > inhibitor (SIM) (31)
